Organism: Musa acuminata
Source: MapMan bin assignment (PLAZA 5.0)

Genes assigned to this bin (5):
Ma08_g19510, Ma11_g01300, Ma04_g04950, Ma04_g11760, Ma09_g11180

MapMan bin: Chromatin organisation > nucleosome remodeling > SWI/SNF chromatin remodeling complexes > BAF-type modules > component BRD
Identifier: 12.4.1.2.2
Parent bin: Chromatin organisation > nucleosome remodeling > SWI/SNF chromatin remodeling complexes > BAF-type modules
